Mismatch repair - Sphingomicrobium maritimum
KEGG pathway smat03430
Organism: Sphingomicrobium maritimum (Prokaryotes > Bacteria > Alphaproteobacteria > Sphingomicrobium)
The steps and any description are KEGG's general ones. This genome's genes are matched to them by orthology.
Only part of this genome's gene assignments is listed here.
Class: Genetic Information Processing > Replication and repair

[Genes]
* ligA (WJT74_09210): DNA ligase (NAD+) [K01972; EC 6.5.1.2]
* dnaE (WJT74_05020): DNA polymerase III subunit alpha [K02337; EC 2.7.7.7]
* dnaN (WJT74_10455): DNA polymerase III subunit beta [K02338; EC 2.7.7.7]
* holA (WJT74_10780): DNA polymerase III subunit delta [K02340; EC 2.7.7.7]
* ssb (WJT74_10510): single-strand DNA-binding protein [K03111]
* mutS (WJT74_10080): DNA mismatch repair protein MutS [K03555]
* mutL (WJT74_05470): DNA mismatch repair protein MutL [K03572]
* xseA (WJT74_09735): exodeoxyribonuclease VII large subunit [K03601; EC 3.1.11.6]
* WJT74_07085: UvrD-helicase domain-containing protein [K03657; EC 5.6.2.4]
* recJ (WJT74_00395): single-stranded-DNA-specific exonuclease [K07462; EC 3.1.-.-]
